A KEGG organism pathway
Organism: Acinetobacter baumannii MDR-TJ (Prokaryotes > Bacteria > other Gammaproteobacteria > Acinetobacter)
Projected from a reference pathway through KEGG orthologs, so not all of it need apply to this organism.

[Reaction sequence 1]
1. 5-Phospho-alpha-D-ribose 1-diphosphate <=> 1-(5-Phospho-D-ribosyl)-ATP. 1-(5-Phospho-D-ribosyl)-ATP + Diphosphate <=> ATP + 5-Phospho-alpha-D-ribose 1-diphosphate (R01071, EC 2.4.2.17). Catalysed by ATP phosphoribosyltransferase: ABTJ_03147; ATP phosphoribosyltransferase regulatory subunit: ABTJ_02552.
2. 1-(5-Phospho-D-ribosyl)-ATP => Phosphoribosyl-AMP. 1-(5-Phospho-D-ribosyl)-ATP + H2O <=> Phosphoribosyl-AMP + Diphosphate (R04035, EC 3.6.1.31). Catalysed by phosphoribosyl-AMP cyclohydrolase / phosphoribosyl-ATP pyrophosphohydrolase: ABTJ_03427.
3. Phosphoribosyl-AMP => 5-(5-Phospho-D-ribosylaminoformimino)-1-(5-phosphoribosyl)-imidazole-4-carboxamide. Phosphoribosyl-AMP + H2O <=> 5-(5-Phospho-D-ribosylaminoformimino)-1-(5-phosphoribosyl)-imidazole-4-carboxamide (R04037, EC 3.5.4.19). Catalysed by phosphoribosyl-AMP cyclohydrolase / phosphoribosyl-ATP pyrophosphohydrolase: ABTJ_03427.
4. 5-(5-Phospho-D-ribosylaminoformimino)-1-(5-phosphoribosyl)-imidazole-4-carboxamide <=> N-(5'-Phospho-D-1'-ribulosylformimino)-5-amino-1-(5''-phospho-D-ribosyl)-4-imidazolecarboxamide (R04640, EC 5.3.1.16). Catalysed by phosphoribosylformimino-5-aminoimidazole carboxamide ribotide isomerase: ABTJ_00251.
5. N-(5'-Phospho-D-1'-ribulosylformimino)-5-amino-1-(5''-phospho-D-ribosyl)-4-imidazolecarboxamide => D-erythro-1-(Imidazol-4-yl)glycerol 3-phosphate. N-(5'-Phospho-D-1'-ribulosylformimino)-5-amino-1-(5''-phospho-D-ribosyl)-4-imidazolecarboxamide + L-Glutamine <=> D-erythro-1-(Imidazol-4-yl)glycerol 3-phosphate + 1-(5'-Phosphoribosyl)-5-amino-4-imidazolecarboxamide + L-Glutamate (R04558, EC 4.3.2.10). Catalysed by imidazole glycerol-phosphate synthase subunit HisF: ABTJ_00244; imidazole glycerol-phosphate synthase subunit HisH: ABTJ_00254.
6. D-erythro-1-(Imidazol-4-yl)glycerol 3-phosphate => 3-(Imidazol-4-yl)-2-oxopropyl phosphate. D-erythro-1-(Imidazol-4-yl)glycerol 3-phosphate <=> 3-(Imidazol-4-yl)-2-oxopropyl phosphate + H2O (R03457, EC 4.2.1.19). Catalysed by imidazoleglycerol-phosphate dehydratase: ABTJ_00255.
7. 3-(Imidazol-4-yl)-2-oxopropyl phosphate <=> L-Histidinol phosphate. L-Histidinol phosphate + 2-Oxoglutarate <=> 3-(Imidazol-4-yl)-2-oxopropyl phosphate + L-Glutamate (R03243, EC 2.6.1.9). Catalysed by histidinol-phosphate aminotransferase: ABTJ_03145.
8. L-Histidinol phosphate => L-Histidinol. L-Histidinol phosphate + H2O <=> L-Histidinol + Orthophosphate (R03013, EC 3.1.3.15). Catalysed by histidinol-phosphatase: ABTJ_03364.
9. L-Histidinol => L-Histidinal. L-Histidinol + NAD+ <=> L-Histidinal + NADH + H+ (R03012, EC 1.1.1.23). Catalysed by histidinol dehydrogenase: ABTJ_03146.
10. L-Histidinal => L-Histidine. L-Histidinal + H2O + NAD+ <=> L-Histidine + NADH + H+ (R01163, EC 1.1.1.23). Catalysed by histidinol dehydrogenase: ABTJ_03146.

[Reaction sequence 2 (genes listed for only part of it)]
1. L-Histidine => Urocanate. L-Histidine <=> Urocanate + Ammonia (R01168, EC 4.3.1.3). Catalysed by histidine ammonia-lyase: ABTJ_00078, ABTJ_03260.
2. Urocanate => 4-Imidazolone-5-propanoate. 4-Imidazolone-5-propanoate <=> Urocanate + H2O (R02914, EC 4.2.1.49). Catalysed by urocanate hydratase: ABTJ_00077.
3. 4-Imidazolone-5-propanoate => N-Formimino-L-glutamate. 4-Imidazolone-5-propanoate + H2O <=> N-Formimino-L-glutamate (R02288, EC 3.5.2.7). Catalysed by imidazolonepropionase: ABTJ_00080.
4. N-Formimino-L-glutamate => N-Formyl-L-glutamate. Reaction R02286. No gene is listed for this step.
5. N-Formyl-L-glutamate => L-Glutamate. Reaction R00525. No gene is listed for this step.
* Alternative to steps 4-5: N-Formimino-L-glutamate => L-Glutamate. N-Formimino-L-glutamate + H2O <=> L-Glutamate + Formamide (R02285, EC 3.5.3.8). Catalysed by formiminoglutamase: ABTJ_00081.

[Further reactions]
* L-Glutamate + L-Cysteine => gamma-L-Glutamyl-L-cysteine. ATP + L-Glutamate + L-Cysteine <=> ADP + Orthophosphate + gamma-L-Glutamyl-L-cysteine (R00894, EC 6.3.2.2). Catalysed by glutamate---cysteine ligase: ABTJ_00113.
* Imidazole-4-acetaldehyde => Imidazole-4-acetate. Imidazole-4-acetaldehyde + NAD+ + H2O <=> Imidazole-4-acetate + NADH + H+ (R04065, EC 1.2.1.3). Catalysed by aldehyde dehydrogenase (NAD+): ABTJ_01104.
* L-Histidine => Histamine. L-Histidine <=> Histamine + CO2 (R01167, EC 4.1.1.22). Catalysed by histidine decarboxylase: ABTJ_01137.

[Compounds on the reference map, across all species]
L-Glutamate; 2-Oxoglutarate; L-Aspartate; 5-Phospho-alpha-D-ribose 1-diphosphate; L-Histidine; Carnosine; Histamine; N-Formimino-L-glutamate; Urocanate; L-Histidinol; N-Formyl-L-aspartate; N-Formyl-L-glutamate; L-Histidinol phosphate; N(pi)-Methyl-L-histidine; beta-Alanyl-N(pi)-methyl-L-histidine; 3-(Imidazol-4-yl)-2-oxopropyl phosphate; L-Histidinal; 1-(5-Phospho-D-ribosyl)-ATP; Phosphoribosyl-AMP; Imidazole-4-acetate; Imidazol-5-yl-pyruvate; N-Formimino-L-aspartate; 4-Imidazolone-5-propanoate; 1-(5-Phosphoribosyl)imidazole-4-acetate; D-erythro-1-(Imidazol-4-yl)glycerol 3-phosphate; 1-(5'-Phosphoribosyl)-5-amino-4-imidazolecarboxamide; 5-(5-Phospho-D-ribosylaminoformimino)-1-(5-phosphoribosyl)-imidazole-4-carboxamide; N-(5'-Phospho-D-1'-ribulosylformimino)-5-amino-1-(5''-phospho-D-ribosyl)-4-imidazolecarboxamide; N-Methylhistamine; Imidazole-4-acetaldehyde; (1-Ribosylimidazole)-4-acetate; 4-Imidazolone-5-acetate; 4-(beta-Acetylaminoethyl)imidazole; Hydantoin-5-propionate; Imidazole lactate; Ergothioneine; Thiourocanic acid; 4-Oxoglutaramate; Hercynine; Methylimidazole acetaldehyde; Methylimidazoleacetic acid; N-Carbamyl-L-glutamate; Isoglutamine; Formylisoglutamine; Dihydrourocanate; S-(Hercyn-2-yl)-L-cysteine S-oxide; gamma-L-Glutamyl-S-(hercyn-2-yl)-L-cysteine S-oxide

The pathway described above: Histidine metabolism - Acinetobacter baumannii MDR-TJ
KEGG pathway abr00340
Class: Metabolism > Amino acid metabolism

[Modules complete in this genome]
* Histidine biosynthesis, PRPP => histidine (M00026)
* Histidine degradation, histidine => N-formiminoglutamate => glutamate (M00045)

[Related pathways]
* Pentose phosphate pathway; Purine metabolism; Alanine, aspartate and glutamate metabolism
